D-Glutamine and D-glutamate metabolism in Shewanella hanedai
Subsystem of Shewanella_hanedai_NWS_MAG_00004__testmultiplegenomes_RAST_fbamodel_SEED_model (TheMEMOLab/SalmonMicrobialGenomeAtlas_SMGA), a genome-scale metabolic model of Shewanella hanedai. It holds 3 reactions and 2 genes.
The model file names no subsystems; reactions are grouped by the subsystem or pathway that their identifiers have in BiGG, VMH, KEGG or MetaCyc, so a group may be only a fragment of its pathway.

1. UDP-N-acetylmuramate:L-alanine ligase (ADP-forming), EC 6.3.2.8
   ATP + L-Alanine + UDP-MurNAc -> ADP + Phosphate + H+ + UDP-N-acetylmuramoyl-L-alanine  (cytosol_0)
   Genes: Shewanella_hanedai_NWS_MAG_00004__testmultiplegenomes.RAST.CDS.1474

2. UDP-N-acetylmuramoyl-L-alanine:D-glutamate ligase(ADP-forming), EC 6.3.2.9
   ATP + D-Glutamate + UDP-N-acetylmuramoyl-L-alanine -> ADP + Phosphate + H+ + UDP-N-acetylmuramoyl-L-alanyl-D-glutamate  (cytosol_0)
   Genes: Shewanella_hanedai_NWS_MAG_00004__testmultiplegenomes.RAST.CDS.1477

3. glutamate racemase, EC 5.1.1.3
   L-Glutamate -> D-Glutamate  (cytosol_0)
   Genes: unknown gene

Genes: Shewanella_hanedai_NWS_MAG_00004__testmultiplegenomes.RAST.CDS.1474, Shewanella_hanedai_NWS_MAG_00004__testmultiplegenomes.RAST.CDS.1477